Organism: Homo sapiens
Evidence: text mining, prediction, high-throughput screens or automatic expansion of pathway diagrams; not curated as such by hand

Text-mined or predicted regulation:
Transcription factors without a cited paper, each regulates transcription of [this gene product]: E2F4, ETS1 [PAZAR, DoRothEA confidence D]; SETDB1 [ENCODE-proximal]; ZNF274 [ENCODE-proximal, ReMap, DoRothEA confidence D]

Target: ZNF426
Identifier: Q9BUY5
Protein name: Zinc finger protein 426